# Protein biosynthesis > ribosome biogenesis > rRNA biosynthesis > ITS1 rRNA removal > pre-rRNA processing endonuclease (NOB1)

Organism: Schrenkiella parvula
Source: MapMan bin assignment (PLAZA 5.0)

Genes assigned to this bin (2):
- Sp7g00720
- SpUn0010_0200

Identifier: 17.1.1.8.3
Parent bin: Protein biosynthesis > ribosome biogenesis > rRNA biosynthesis > ITS1 rRNA removal
